Organism: Eragrostis curvula
Source: MapMan bin assignment (PLAZA 5.0)

Eta (2):
EJB05_16932, EJB05_55294

Theta (2):
EJB05_56770, EJB05_03050

Kappa (1):
EJB05_05672

Lambda (1):
EJB05_45499

Subgroup 5 (1):
EJB05_42031

Zeta heterodimer (3):
EJB05_10646, EJB05_10650, EJB05_47957

MapMan bin: DNA damage response > DNA repair polymerase activities
Identifier: 14.2
Parent bin: DNA damage response
Child terms with annotated genes: DNA damage response > DNA repair polymerase activities > DNA polymerase eta (POLH) (2); DNA damage response > DNA repair polymerase activities > DNA polymerase theta (TEB) (2); DNA damage response > DNA repair polymerase activities > DNA polymerase kappa (POLK) (1); DNA damage response > DNA repair polymerase activities > DNA polymerase lambda (POLL) (1); DNA damage response > DNA repair polymerase activities > DNA polymerase (REV1) (1); DNA damage response > DNA repair polymerase activities > DNA polymerase zeta heterodimer (3)
